# Quorum sensing - Ectopseudomonas toyotomiensis
KEGG pathway pty02024
Organism: Ectopseudomonas toyotomiensis (Prokaryotes > Bacteria > other Gammaproteobacteria > Ectopseudomonas)
The steps and any description are KEGG's general ones. This genome's genes are matched to them by orthology.
Class: Cellular Processes > Cellular community - prokaryotes

Quorum sensing (QS) is a regulatory system that allows bacteria to share information about cell density and adjust gene expression accordingly. All QS bacteria produce and release chemical signal molecules called autoinducers (AIs) that increase in concentration as a function of cell density. The most commonly studied AIs belong to one of the following three categories: acylated homoserine lactones, also referred to as AI-1, used by Gram-negative bacteria; peptide signals, used by Gram-positive bacteria; and AI-2, used by both Gram-negative and Gram-positive bacteria. QS can be divided into at least 4 steps: production of AIs by the bacterial cell; release of AIs, either actively or passively, into the surrounding environment; recognition of AIs by specific receptors; and leading to changes in gene regulation once they exceed a threshold concentration. The processes controlled by QS include virulence, competence, conjugation, antibiotic production, motility, sporulation, and biofilm formation.

Interactions and regulation (reference wiring, genes placed by orthology)
Key: -> activation, -| inhibition, => induced expression, =| repressed expression, --- binding, -+- dissociation, ..> indirect effect, -/- lost interaction, ... state change.
JWV26_03460 [qseC] -> JWV26_03455 [qseB]; JWV26_08600 [kdpE] (phosphorylation)
crp/JWV26_08810 [crp] => zur

Genes
hfq (JWV26_14000): RNA chaperone Hfq [K03666]
JWV26_07060: anthranilate synthase component I [K01657; EC 4.1.3.27]
JWV26_07055: aminodeoxychorismate/anthranilate synthase component II [K01658; EC 4.1.3.27]
JWV26_01750: 3-deoxy-7-phosphoheptulonate synthase [K01626; EC 2.5.1.54]
JWV26_21870: 3-deoxy-7-phosphoheptulonate synthase class II [K01626; EC 2.5.1.54]
JWV26_22800: 3-deoxy-7-phosphoheptulonate synthase [K01626; EC 2.5.1.54]
JWV26_03460: HAMP domain-containing protein [K07645; EC 2.7.13.3]
JWV26_03455: response regulator transcription factor [K07666]
JWV26_08600: winged helix-turn-helix domain-containing protein [K07667]
JWV26_19420: antibiotic biosynthesis monooxygenase [K11530; EC 5.3.1.32]
JWV26_23645: autoinducer binding domain-containing protein [K18098]
JWV26_07105: polyamine ABC transporter substrate-binding protein [K02055]
JWV26_07995: ABC transporter substrate-binding protein [K02055]
JWV26_17235: extracellular solute-binding protein [K02055]
JWV26_07095: ABC transporter permease [K02053]
JWV26_08005: ABC transporter permease [K02053]
JWV26_17220: ABC transporter permease [K02053]
JWV26_07100: ABC transporter permease [K02054]
JWV26_08000: ABC transporter permease [K02054]
JWV26_17225: ABC transporter permease subunit [K02054]
JWV26_07110: ABC transporter ATP-binding protein [K02052]
JWV26_07990: ABC transporter ATP-binding protein [K02052]
JWV26_17215: ABC transporter ATP-binding protein [K02052]
JWV26_17510: ABC transporter substrate-binding protein [K01999]
JWV26_17565: branched-chain amino acid ABC transporter substrate-binding protein [K01999]
livH (JWV26_17560): high-affinity branched-chain amino acid ABC transporter permease LivH [K01997]
JWV26_17555: high-affinity branched-chain amino acid ABC transporter permease LivM [K01998]
livG (JWV26_17550): high-affinity branched-chain amino acid ABC transporter ATP-binding protein LivG [K01995]
JWV26_17545: ATP-binding cassette domain-containing protein [K01996]
JWV26_11765: N-acyl homoserine lactonase family protein [K13075; EC 3.1.1.81]
JWV26_01785: AMP-binding protein [K01897; EC 6.2.1.3]
JWV26_18140: long-chain-fatty-acid--CoA ligase [K01897; EC 6.2.1.3]
JWV26_18145: long-chain fatty acid--CoA ligase [K01897; EC 6.2.1.3]
JWV26_21300: AMP-binding protein [K01897; EC 6.2.1.3]
crp (JWV26_07040): cAMP-activated global transcriptional regulator CRP [K10914]
JWV26_08810: Crp/Fnr family transcriptional regulator [K10914]
zur (JWV26_09455): zinc uptake transcriptional repressor Zur [K09823]
ribA (JWV26_06525): GTP cyclohydrolase II [K01497; EC 3.5.4.25]
ribD (JWV26_06570): bifunctional diaminohydroxyphosphoribosylaminopyrimidine deaminase/5-amino-6-(5-phosphoribosylamino)uracil reductase RibD [K11752; EC 3.5.4.26, 1.1.1.193]
JWV26_14590: DMT family transporter [K09936]
adeC (JWV26_05655): AdeC/AdeK/OprM family multidrug efflux complex outer membrane factor [K18139]
JWV26_21480: efflux transporter outer membrane subunit [K18139]
yidC (JWV26_10220): membrane protein insertase YidC [K03217]
secE (JWV26_06890): preprotein translocase subunit SecE [K03073]
secG (JWV26_05105): preprotein translocase subunit SecG [K03075]
secY (JWV26_06725): preprotein translocase subunit SecY [K03076]
yajC (JWV26_04385): preprotein translocase subunit YajC [K03210]
secA (JWV26_15655): preprotein translocase subunit SecA [K03070; EC 7.4.2.8]
ftsY (JWV26_07900): signal recognition particle-docking protein FtsY [K03110]
secB (JWV26_08210): protein-export chaperone SecB [K03071]
ffh (JWV26_04105): signal recognition particle protein [K03106; EC 3.6.5.4]
